Ribosome biogenesis in eukaryotes - Paraconexibacter sp. AEG42_29
KEGG pathway parq03008
Organism: Paraconexibacter sp. AEG42_29 (Prokaryotes > Bacteria > Actinomycetota > Paraconexibacter)
Projected from a reference pathway through KEGG orthologs, so not all of it need apply to this organism.
Only part of this genome's gene assignments is listed here.
Class: Genetic Information Processing > Translation

[Genes]
  rnc (DSM112329_02245): ribonuclease III [K03685; EC 3.1.26.3]
